Transport, Outer Membrane in Pseudomonas litoralis 2SM5
Subsystem of EMBL GEMs Pseudomonas litoralis 2SM5, a genome-scale metabolic model of Pseudomonas litoralis 2SM5. It holds 30 reactions and 17 genes.
The model file names no subsystems; reactions are grouped by the subsystem or pathway that their identifiers have in BiGG, VMH, KEGG or MetaCyc, so a group may be only a fragment of its pathway.

- 2-Dehydro-D-gluconate [extracellular space] <=> 2-Dehydro-D-gluconate [periplasm]. Ketogluconate transport via diffusion  extracellular to periplasm, no gene assigned.
- 3,4-Dihydroxybenzoate [extracellular space] <=> 3,4-Dihydroxybenzoate [periplasm]. 3,4DHBZt2, encoded by WP_090273418.1.
- 4-Hydroxybenzoate [extracellular space] <=> 4-Hydroxybenzoate [periplasm]. 4-Hydroxybenzoate transport (extracellular), encoded by WP_090271854.1 or WP_090273983.1.
- Arsenate [extracellular space] <=> Arsenate [periplasm]. Arsenate transporter (extracellular to periplasm), encoded by WP_090271854.1 or WP_090273983.1.
- Choline sulfate [extracellular space] <=> Choline sulfate [periplasm]. CHOLS LPAREN ex RPAREN, encoded by WP_090271837.1.
- Chloramphenicol [periplasm] + H+ [periplasm] => H+ [cytosol] + Chloramphenicol [extracellular space]. Chloramphenicol transport via TolC system, encoded by (WP_090271527.1 and WP_090272271.1 and WP_090273651.1) or (WP_090271527.1 and WP_090273651.1 and WP_090276669.1) or (WP_090271651.1 and WP_090273651.1 and WP_090276669.1).
- Dodecanoate (n-C12:0) [extracellular space] => Dodecanoate (n-C12:0) [periplasm]. Fatty acid (dodecanoate) transport via facilitated irreversible diffusion (extracellular to periplasm), encoded by WP_090272582.1.
- Doxorubicin [periplasm] + H+ [periplasm] => H+ [cytosol] + Doxorubicin [extracellular space]. Doxorubicin transport via TolC system, encoded by (WP_090271527.1 and WP_090272271.1 and WP_090273651.1) or (WP_090271527.1 and WP_090273651.1 and WP_090276669.1) or (WP_090271651.1 and WP_090273651.1 and WP_090276669.1).
- Fe-enterobactin [extracellular space] + H+ [periplasm] => H+ [cytosol] + Fe-enterobactin [periplasm]. Fe-enterobactin transport via ton system (extracellular), encoded by WP_090272524.1 and WP_090272936.1 and WP_090272937.1 and WP_090275904.1.
- Fusidic acid [periplasm] + H+ [periplasm] => H+ [cytosol] + Fusidic acid [extracellular space]. Fusidic acid transport via TolC system, encoded by (WP_090271527.1 and WP_090272271.1 and WP_090273651.1) or (WP_090271527.1 and WP_090273651.1 and WP_090276669.1) or (WP_090271651.1 and WP_090273651.1 and WP_090276669.1).
- Guanine [extracellular space] <=> Guanine [periplasm]. Guanine transport via diffusion (extracellular to periplasm), encoded by WP_090271854.1 or WP_090273983.1.
- Hexadecanoate (n-C16:0) [extracellular space] => Hexadecanoate (n-C16:0) [periplasm]. Hexadecanoate transport via facilitated irreversible diffusion (extracellular to periplasm), encoded by WP_090272582.1.
- Hexadecenoate (n-C16:1) [extracellular space] => Hexadecenoate (n-C16:1) [periplasm]. Hexadecenoate transport via facilitated irreversible diffusion (extracellular to periplasm), encoded by WP_090272582.1.
- 4-Hydroxyphenylacetate [extracellular space] <=> 4-Hydroxyphenylacetate [periplasm]. 4-hydroxyphenylacetate transport via diffusion (extracellular to periplasm), encoded by WP_090272556.1.
- Isobutyrate [extracellular space] <=> Isobutyrate [periplasm]. Isobutyrate transport via diffusion (extracellular to periplasm), encoded by WP_090271854.1 or WP_090273983.1.
- H+ [periplasm] + Minocycline [periplasm] => H+ [cytosol] + Minocycline [extracellular space]. Minocycline transport via TolC system, encoded by (WP_090271527.1 and WP_090272271.1 and WP_090273651.1) or (WP_090271527.1 and WP_090273651.1 and WP_090276669.1) or (WP_090271651.1 and WP_090273651.1 and WP_090276669.1).
- Octadecanoate (n-C18:0) [extracellular space] => Octadecanoate (n-C18:0) [periplasm]. Octadecanoate transport via facilitated irreversible diffusion (extracellular to periplasm), encoded by WP_090272582.1.
- Octadecenoate (n-C18:1) [extracellular space] => Octadecenoate (n-C18:1) [periplasm]. Octadecenoate (n-C18:1) transport via facilitated irreversible diffusion (extracellular to periplasm), encoded by WP_090272582.1.
- Oxalate [extracellular space] <=> Oxalate [periplasm]. Oxalate:Formate antiporter (extracellular to periplasm), encoded by WP_090271854.1 or WP_090273983.1.
- 1-Propanol [extracellular space] <=> 1-Propanol [periplasm]. Propanol transport via diffusion (extracellular to periplasm), encoded by WP_090271854.1 or WP_090273983.1.
- H+ [periplasm] + Salmochelin-S4-Fe-III [extracellular space] => H+ [cytosol] + Salmochelin-S4-Fe-III [periplasm]. Salmochelin S4 Fe III transport via ton system extracellular, encoded by (WP_090272524.1 and WP_090272936.1 and WP_090272937.1 and WP_090275904.1) or (WP_090272893.1 and WP_090272936.1 and WP_090272937.1 and WP_090275904.1) or (WP_090272936.1 and WP_090272937.1 and WP_090275904.1 and WP_090276382.1).
- Toluene [extracellular space] <=> Toluene [periplasm]. Toluene  outer membrane porin transport, encoded by WP_090271854.1 or WP_090273983.1.
- Tetradecanoate (n-C14:0) [extracellular space] => Tetradecanoate (n-C14:0) [periplasm]. Tetradecanoate transport via facilitated irreversible diffusion (extracellular to periplasm), encoded by WP_090272582.1.
- Tetradecenoate (n-C14:1) [extracellular space] => Tetradecenoate (n-C14:1) [periplasm]. Tetradecenoate transport via facilitated irreversible diffusion (extracellular to periplasm), encoded by WP_090272582.1.
- H+ [periplasm] + Tetracycline [periplasm] => H+ [cytosol] + Tetracycline [extracellular space]. Tetracycline transport via TolC system, encoded by (WP_090271527.1 and WP_090272271.1 and WP_090273651.1) or (WP_090271527.1 and WP_090273651.1 and WP_090276669.1) or (WP_090271651.1 and WP_090273651.1 and WP_090276669.1).
- Vanillate [extracellular space] <=> Vanillate [periplasm]. Vanillate transport via diffusion  extracellular to periplasm, no gene assigned.
- Novobiocin [extracellular space] <=> Novobiocin [periplasm]. Novobiocin transport via diffusion (extracellular to periplasm), spontaneous (no gene).
- H+ [periplasm] + Novobiocin [periplasm] => H+ [cytosol] + Novobiocin [extracellular space]. Novobiocin transport via TolC system, encoded by (WP_090271527.1 and WP_090272271.1 and WP_090273651.1) or (WP_090271527.1 and WP_090273651.1 and WP_090276669.1) or (WP_090271651.1 and WP_090273651.1 and WP_090276669.1).
- Rifampin [extracellular space] <=> Rifampin [periplasm]. Rifampin transport via diffusion (extracellular to periplasm), spontaneous (no gene).
- H+ [periplasm] + Rifampin [periplasm] => H+ [cytosol] + Rifampin [extracellular space]. Rifampin transport via TolC system, encoded by (WP_090271527.1 and WP_090272271.1 and WP_090273651.1) or (WP_090271527.1 and WP_090273651.1 and WP_090276669.1) or (WP_090271651.1 and WP_090273651.1 and WP_090276669.1).